A KEGG organism pathway
Organism: Suncus etruscus (white-toothed pygmy shrew) (Eukaryotes > Animals > Mammals > Eulipotyphla)
Derived from the reference map by orthology, which does not show that the pathway is active here.

[Interactions and regulation (reference wiring, genes placed by orthology)]
* The complex of WASF1 + ABI2 + BRK1 + NCKAP1/NCKAP1L + CYFIP2/CYFIP1 activates ARPC5L group (ARPC5L, ARPC5, ARPC1B, ARPC1A, ACTR3, ACTR2, ARPC2, 126001964 [ARPC3], 126013945 [ARPC3], 126030661 [ARPC3]).
* ARPC5L group activates ACTG1/ACTB.
* WNT16 group (WNT16, WNT4, WNT1, WNT2B, WNT2, WNT3A, WNT3, WNT5A, WNT5B, WNT6, WNT7A, WNT7B, WNT8B, WNT8A, WNT10A, WNT10B, WNT11, WNT9A, 126001866 [WNT5]) activates the complex of LRP5/LRP6 + FZD10 group (FZD10, FZD9, FZD2, FZD5, FZD8, FZD3, FZD1, FZD7, FZD4, FZD6, 126022162 [FZD6]).
* The complex of LRP5/LRP6 + FZD10 group activates DVL2/DVL1/DVL3.
* DVL2/DVL1/DVL3 inhibits the complex of GSK3B + AXIN1/AXIN2 + APC/APC2.
* CDH2 group (CDH2, CDH3, CDH4, CDH5, CDH7, CDH10, CDH11, CDH12, CDH13, CDH15, CDH16, CDH17, CDH18, CDH20, CDH19, CDH23, CDH22, CDH1) dissociates from CTNND1/CTNND2 and CTNNB1.
* CTNND1/CTNND2 activates VAV3/VAV2/VAV1.
* CTNND1/CTNND2 inhibits RHOA.
* VAV3/VAV2/VAV1 activates CDC42 group (CDC42, 125994825 [CDC42], 125998704 [CDC42], 126018299 [CDC42], 126024665 [CDC42], 126028736 [CDC42]) and RAC1/RAC2/RAC3.
* RHOA activates ROCK1/ROCK2.
* ROCK1/ROCK2 indirectly activates CHUK/IKBKB/IKBKG.
* CHUK/IKBKB/IKBKG phosphorylates NFKBIA.
* NFKBIA dissociates from the complex of NFKB1 + RELA.
* CTNNB1 indirectly activates CTNNB1.
* CTNNB1 dissociates from CTNNA2/CTNNA1/CTNNA3.
* CTNNB1 activates the complex of LEF1 group (LEF1, TCF7, TCF7L2, TCF7L1) + CREBBP group (CREBBP, EP300, 125998781 [EP300], 125998783 [EP300]).
* CTNNA2/CTNNA1/CTNNA3 inhibits CHUK/IKBKB/IKBKG.
* GSK3B inhibits CTNNB1 by phosphorylation.
* The complex of 126027836 [PCDHA] group (126027836 [PCDHA], 126028326 [PCDHA], 126028327 [PCDHA], 126028328 [PCDHA], 126028329 [PCDHA], 126028330 [PCDHA]) + PCDHB1 group (PCDHB1, 126027849 [PCDHB], 126027850 [PCDHB], 126027853 [PCDHB]) inhibits PTK2B and PTK2.
* PTK2B inhibits RAC1/RAC2/RAC3.
* PTK2B inhibits GSK3B by phosphorylation.
* RAC1/RAC2/RAC3 activates WASF1.
* AXIN1/AXIN2 activates the complex of GSK3B + APC/APC2 + CSNK1A1 group (CSNK1A1, 125998802 [CSNK1A], 125998822 [CSNK1A], 125999360 [CSNK1A], 126011777 [CSNK1A], 126011810 [CSNK1A], 126011842 [CSNK1A], 126025839 [CSNK1A]).
* PPP1R1B inhibits PPP1CA/PPP1CB/PPP1CC.
* CDH2 group binds CTNNB1, JUP and CTNND1/CTNND2.
* CDH2 group activates EGFR/ERBB2, FGFR1, MET, FLT4/KDR, IGF1R and PDGFRA/PDGFRB.
* CTNND1/CTNND2 activates ARHGAP35.
* ARHGAP35 inhibits RHOA.
* JUP binds CTNNA2/CTNNA1/CTNNA3.
* CTNNA2/CTNNA1/CTNNA3 binds AJUBA/LIMD1/WTIP, ACTG1/ACTB and FMN1 group (FMN1, AFDN, LIMA1, TJP1, VCL, ACTN1, ACTN4).
* CTNNA2/CTNNA1/CTNNA3 activates the complex of WWC1 + NF2.
* AJUBA/LIMD1/WTIP indirectly activates the complex of TEAD3 group (TEAD3, TEAD4, TEAD1, TEAD2) + YAP1/WWTR1.
* AJUBA/LIMD1/WTIP inhibits the complex of LATS2/LATS1 + MOB1A/MOB1B.
* The complex of LATS2/LATS1 + MOB1A/MOB1B inhibits the complex of TEAD3 group + YAP1/WWTR1 by phosphorylation.
* FMN1 group binds ACTG1/ACTB.
* CTNNB1 binds CTNNA2/CTNNA1/CTNNA3.
* WWC1 activates the complex of LATS2/LATS1 + MOB1A/MOB1B.
* NF2 activates the complex of SAV1 + STK3.
* The complex of SAV1 + STK3 activates LATS2/LATS1 by phosphorylation.
* PCDH11X group (PCDH11X, PCDH20, PCDH9, PCDH1, PCDH7) inhibits PPP1CA/PPP1CB/PPP1CC and CTNNB1.
* PCDH19 group (PCDH19, PCDH18, PCDH10, PCDH8, PCDH17, PCDH12) indirectly activates the complex of GSK3B + APC/APC2 + CSNK1A1 group.
* PCDH19 group activates TAOK1/TAOK2/TAOK3.
* PCDH19 group binds CDH2/CDH11.
* TAOK1/TAOK2/TAOK3 activates MAP2K3 by phosphorylation.
* MAP2K3 activates MAPK14 group (MAPK14, MAPK13, MAPK11, MAPK12) by phosphorylation.
* MAPK14 group activates the complex of CDH2 + PCDH19 group + TAOK1/TAOK2/TAOK3.
* EGFR/ERBB2 indirectly activates RRAS2 group (RRAS2, MRAS, HRAS, KRAS, NRAS, RRAS).
* RRAS2 group activates RAF1.
* RAF1 activates MAP2K1/MAP2K2 by phosphorylation.
* MAP2K1/MAP2K2 activates MAPK3/MAPK1 by phosphorylation.
* PCDH19 group binds CDH2 and the complex of WASF1 + ABI2 + BRK1 + NCKAP1/NCKAP1L + CYFIP2/CYFIP1.
* The complex of WASF1 + ABI2 + BRK1 + NCKAP1/NCKAP1L + CYFIP2/CYFIP1 activates ARPC5L group.
* ACTG1/ACTB indirectly activates CDH2 and GABRA3 group (GABRA3, GABRA1, GABRA6, GABRA5, GABRA4, GABRA2, GABRB2, GABRB3, GABRB1, GABRD, GABRE, GABRG2, GABRG3, GABRG1, GABRP, GABRQ, 126006726 [GABRR], 126006733 [GABRR], 126007243 [GABRG]).
* PCDH19 group binds GABRA3 group.
* DSG1 binds ERBIN.
* ERBIN inhibits SHOC2.
* SHOC2 activates RRAS2 group.
* DSG3 binds PKP1.
* PKP1 inhibits the complex of YWHAZ group (YWHAZ, YWHAB, YWHAQ, YWHAE, YWHAG, YWHAH, 126004027 [YWHAB_Q_Z], 126006870 [YWHAB_Q_Z]) + YAP1/WWTR1.
* PKP2 indirectly activates YAP1/WWTR1.
* PCDH15 binds CDH23.
* CDH23 binds USH1C/USH1G.
* USH1C/USH1G binds MYO1H group (MYO1H, MYO1D, MYO1B, MYO1E, MYO1C, MYO1A, MYO1F, MYO1G, MYO7A).
* CDH23 binds PCDH15.
* PCDH15 binds the complex of LHFPL5 group (LHFPL5, LHFPL4, LHFPL2, LHFPL1, LHFPL6, LHFPL3) + TMIE + TMC8 group (TMC8, TMC1, TMC6, TMC2, TMC3, TMC4, TMC7, TMC5) + CIB2.
* WNT16 group activates the complex of LRP5/LRP6 + FZD10 group.
* The complex of LRP5/LRP6 + FZD10 group indirectly activates CTNNB1.
* CTNNB1 activates the complex of LEF1 group + CREBBP group.
* The complex of DSG4 group (DSG4, DSG1, DSG2, DSG3) + DSC1/126003873 [DSC2] binds the complex of PKP3/PKP1/PKP2 + DSP + JUP.
* The complex of DSG4 group + DSC1/126003873 [DSC2] indirectly activates GJA1 and SCN3B group (SCN3B, SCN1B, SCN2B, SCN4B, SCN5A).
* The complex of PKP3/PKP1/PKP2 + DSP + JUP binds KRT12 group (KRT12, KRT20, KRT23, KRT19, KRT9, KRT10, KRT24, KRT39, KRT36, KRT16, KRT35, KRT32, KRT15, KRT25, KRT17, KRT40, KRT13, KRT18, KRT2, KRT1, KRT3, KRT77, KRT84, KRT5, KRT4, KRT72, KRT79, KRT74, KRT78, KRT80, KRT82, KRT8, DES, VIM, 126000774 [KRT1], 126000781 [KRT1], 126000790 [KRT1], 126017918 [KRT1], 126017970 [KRT1], 126018085 [KRT1], 126018141 [KRT1], 126018218 [KRT1], 126018274 [KRT1], 126018436 [KRT1], 126019444 [KRT1], 126019647 [KRT1], 126022123 [KRT2], 126022482 [KRT2], 126022501 [KRT2], 126022504 [KRT2], 126022508 [KRT2], 126022512 [KRT2], 126022522 [KRT2], 126022523 [KRT2], 126022528 [KRT2], 126022529 [KRT2], 126022531 [KRT2], 126022537 [KRT2], 126022538 [KRT2], 126022543 [KRT2]).
* JUP inhibits CTNNB1.
* DCHS2/DCHS1 binds FAT4.
* FAT4 binds AMOTL2/AMOTL1, the complex of MPDZ + PALS1 and ATN1/RERE.
* CELSR3/CELSR2/CELSR1 binds the complex of CELSR3/CELSR2/CELSR1 + VANGL1/VANGL2.
* FAT1/FAT2/FAT3 binds ATN1/RERE, ABI2 group (ABI2, NCKAP1, NCKAP1L, CYFIP2, CYFIP1, BRK1, WASF1) and EVL/ENAH/VASP.
* VANGL1/VANGL2 activates PRICKLE3/PRICKLE2/PRICKLE1.
* WNT5A group (WNT5A, WNT5B, WNT11, 126001866 [WNT5]) activates the complex of CELSR3/CELSR2/CELSR1 + FZD10 group.
* The complex of CELSR3/CELSR2/CELSR1 + FZD10 group activates the complex of DVL2/DVL1/DVL3 + ANKRD6.
* The complex of DVL2/DVL1/DVL3 + ANKRD6 activates DAAM2/DAAM1/126027552 [DAAM].
* The complex of DVL2/DVL1/DVL3 + ANKRD6 indirectly activates RAC1/RAC2/RAC3.
* DAAM2/DAAM1/126027552 [DAAM] dissociates from RHOA.
* RHOA indirectly activates MAPK9/MAPK10/MAPK8.
* RAC1/RAC2/RAC3 indirectly activates MAPK9/MAPK10/MAPK8.

[Genes]
* WNT2B (125997382): protein Wnt-2b [K00182]
* WNT2 (126004925): protein Wnt-2 [K00182]
* WNT3A (126015509): protein Wnt-3a [K00312]
* WNT3 (126018525): proto-oncogene Wnt-3 [K00312]
* WNT4 (126011761): protein Wnt-4 [K00408]
* 126001866: LOW QUALITY PROTEIN: protein Wnt-5b-like [K00444]
* WNT5A (126013216): protein Wnt-5a [K00444]
* WNT5B (126022357): LOW QUALITY PROTEIN: protein Wnt-5b [K00444]
* WNT6 (126000878): protein Wnt-6 [K00445]
* WNT7A (125998259): protein Wnt-7a [K00572]
* WNT7B (126006279): protein Wnt-7b [K00572]
* WNT8B (125994848): protein Wnt-8b [K00714]
* WNT8A (126028350): protein Wnt-8a [K00714]
* WNT9A (126015547): protein Wnt-9a [K01064]
* WNT10A (126000870): protein Wnt-10a [K01357]
* WNT10B (126022551): protein Wnt-10b [K01357]
* WNT11 (126018176): protein Wnt-11 [K01384]
* WNT16 (126005833): protein Wnt-16 [K01558]
* APC (126012206): adenomatous polyposis coli protein isoform X1 [K02085]
* APC2 (126029610): adenomatous polyposis coli protein 2 isoform X1 [K02085]
* CTNNB1 (126020938): catenin beta-1 [K02105]
* AXIN1 (126000852): LOW QUALITY PROTEIN: axin-1 [K02157]
* FZD2 (126018332): frizzled-2 [K02235]
* FZD3 (126005800): frizzled-3 [K02329]
* DVL2 (125998008): segment polarity protein dishevelled homolog DVL-2 [K02353]
* DVL1 (126010910): segment polarity protein dishevelled homolog DVL-1 isoform X1 [K02353]
* DVL3 (126012051): segment polarity protein dishevelled homolog DVL-3 [K02353]
* FZD4 (126017963): frizzled-4 [K02354]
* FZD5 (126008919): frizzled-5 [K02375]
* FZD8 (126013384): frizzled-8 [K02375]
* FZD6 (126009440): frizzled-6 [K02376]
* 126022162: frizzled 6 [K02376]
* FZD1 (126001825): frizzled-1 [K02432]
* FZD7 (126008922): frizzled-7 [K02432]
* NFKB1 (126027544): nuclear factor NF-kappa-B p105 subunit [K02580]
* TCF7 (126027752): LOW QUALITY PROTEIN: transcription factor 7 [K02620]
* HRAS (126019084): GTPase HRas [K02833]
* FZD10 (126002025): frizzled-10 [K02842]
* FZD9 (126029574): frizzled-9 [K02842]
* LRP5 (126019044): low-density lipoprotein receptor-related protein 5 [K03068]
* LRP6 (126022042): low-density lipoprotein receptor-related protein 6 [K03068]
* GSK3B (126026205): glycogen synthase kinase-3 beta isoform X1 [K03083; EC 2.7.11.26]
* WNT1 (126022557): proto-oncogene Wnt-1 [K03209]
* EGFR (126013961): epidermal growth factor receptor [K04361; EC 2.7.10.1]
* FGFR1 (126006406): fibroblast growth factor receptor 1 isoform X1 [K04362; EC 2.7.10.1]
* PDGFRA (126032431): platelet-derived growth factor receptor alpha [K04363; EC 2.7.10.1]
* RAF1 (125998044): RAF proto-oncogene serine/threonine-protein kinase isoform X1 [K04366; EC 2.7.11.1]
* MAP2K1 (126021920): dual specificity mitogen-activated protein kinase kinase 1 [K04368; EC 2.7.12.2]
* MAP2K2 (126029670): dual specificity mitogen-activated protein kinase kinase 2 [K04369; EC 2.7.12.2]
* MAPK3 (126029893): mitogen-activated protein kinase 3 [K04371; EC 2.7.11.24]
* MAPK1 (126033704): mitogen-activated protein kinase 1 [K04371; EC 2.7.11.24]
* AXIN2 (126020238): axin-2 [K04385]
* RAC1 (126030488): ras-related C3 botulinum toxin substrate 1 isoform X1 [K04392]
* 125994825: cell division control protein 42 homolog [K04393]
* 125998704: cell division control protein 42 homolog [K04393]
* CDC42 (126011308): cell division control protein 42 homolog isoform X1 [K04393]
* 126018299: cell division control protein 42 homolog [K04393]
* 126024665: LOW QUALITY PROTEIN: cell division control protein 42 homolog [K04393]
* 126028736: LOW QUALITY PROTEIN: cell division control protein 42 homolog [K04393]
* STK3 (126009450): serine/threonine-protein kinase 3 [K04412]
* TAOK1 (126006062): serine/threonine-protein kinase TAO1 [K04429; EC 2.7.11.1]
* TAOK2 (126029510): serine/threonine-protein kinase TAO2 isoform X1 [K04429; EC 2.7.11.1]
* TAOK3 (126030686): LOW QUALITY PROTEIN: serine/threonine-protein kinase TAO3 [K04429; EC 2.7.11.1]
* MAP2K3 (126013729): dual specificity mitogen-activated protein kinase kinase 3 [K04432; EC 2.7.12.2]
* MAPK9 (126015663): mitogen-activated protein kinase 9 isoform X1 [K04440; EC 2.7.11.24]
* MAPK10 (126032054): mitogen-activated protein kinase 10 isoform X1 [K04440; EC 2.7.11.24]
* MAPK8 (126033690): mitogen-activated protein kinase 8 isoform X1 [K04440; EC 2.7.11.24]
* MAPK14 (125996324): mitogen-activated protein kinase 14 isoform X1 [K04441; EC 2.7.11.24]
* MAPK13 (125996366): mitogen-activated protein kinase 13 [K04441; EC 2.7.11.24]
* MAPK11 (126006273): mitogen-activated protein kinase 11 [K04441; EC 2.7.11.24]
* MAPK12 (126006370): mitogen-activated protein kinase 12 [K04441; EC 2.7.11.24]
* CHUK (126033816): inhibitor of nuclear factor kappa-B kinase subunit alpha [K04467; EC 2.7.11.10]
* TCF7L1 (126024487): transcription factor 7-like 1 [K04490]
* TCF7L2 (125994905): transcription factor 7-like 2 isoform X1 [K04491]
* LEF1 (126027890): lymphoid enhancer-binding factor 1 isoform X1 [K04492]
* 125998781: LOW QUALITY PROTEIN: CREB-binding protein-like [K04498; EC 2.3.1.48]
* 125998783: LOW QUALITY PROTEIN: histone lysine acetyltransferase CREBBP-like [K04498; EC 2.3.1.48]
* CREBBP (126001218): CREB-binding protein [K04498; EC 2.3.1.48]
* EP300 (126006193): histone acetyltransferase p300 isoform X1 [K04498; EC 2.3.1.48]
* PSEN1 (126004024): presenilin 1 [K04505; EC 3.4.23.-]
* 126017356: presenilin 1 [K04505; EC 3.4.23.-]
* VANGL1 (125997601): vang-like [K04510]
* VANGL2 (126013850): vang-like [K04510]
* PRICKLE3 (125999222): prickle [K04511]
* PRICKLE2 (126013902): prickle [K04511]
* PRICKLE1 (126022850): prickle [K04511]
* DAAM2 (125996381): disheveled-associated activator of morphogenesis 2 [K04512]
* DAAM1 (126004127): disheveled-associated activator of morphogenesis 1 [K04512]
* 126027552: LOW QUALITY PROTEIN: disheveled-associated activator of morphogenesis 1-like [K04512]
* RHOA (126014129): LOW QUALITY PROTEIN: transforming protein RhoA [K04513]
* ROCK1 (126003668): rho-associated protein kinase 1 [K04514; EC 2.7.11.39]
* 126003809: presenilin 2 [K04522; EC 3.4.23.-]
* PSEN2 (126013418): presenilin 2 [K04522; EC 3.4.23.-]
* CELSR1 (126006177): cadherin EGF LAG seven-pass G-type receptor 1 [K04600]
* CELSR2 (125997229): cadherin EGF LAG seven-pass G-type receptor 2 [K04601]
* CELSR3 (126014114): cadherin EGF LAG seven-pass G-type receptor 3 [K04602]
* NFKBIA (125998702): NF-kappa-B inhibitor alpha [K04734]
* RELA (126019025): transcription factor p65 [K04735]
* SCN5A (125998116): sodium channel protein type 5 subunit alpha isoform X1 [K04838]
* SCN1B (126027665): sodium channel subunit beta-1 [K04845]
* SCN2B (126015610): sodium channel subunit beta-2 [K04846]
* SCN3B (126015449): sodium channel subunit beta-3 [K04847]
* SCN4B (126015606): sodium channel subunit beta-4 [K04848]
* ERBB2 (126016368): receptor tyrosine-protein kinase erbB-2 [K05083; EC 2.7.10.1]
* IGF1R (126021814): insulin-like growth factor 1 receptor [K05087; EC 2.7.10.1]
* PDGFRB (126006402): platelet-derived growth factor receptor beta [K05089; EC 2.7.10.1]
* FLT4 (126015747): vascular endothelial growth factor receptor 3 [K05097; EC 2.7.10.1]
* KDR (126032296): vascular endothelial growth factor receptor 2 [K05098; EC 2.7.10.1]
* MET (126004843): hepatocyte growth factor receptor isoform X1 [K05099; EC 2.7.10.1]
* RYK (126011846): tyrosine-protein kinase RYK [K05128; EC 2.7.10.1]
* GABRA3 (125999440): gamma-aminobutyric acid receptor subunit alpha-3 isoform X1 [K05175]
* GABRA1 (126012225): gamma-aminobutyric acid receptor subunit alpha-1 [K05175]
* GABRA6 (126012226): gamma-aminobutyric acid receptor subunit alpha-6 [K05175]
* GABRA5 (126021832): gamma-aminobutyric acid receptor subunit alpha-5 isoform X1 [K05175]
* GABRA4 (126032455): gamma-aminobutyric acid receptor subunit alpha-4 isoform X1 [K05175]
* GABRA2 (126032458): gamma-aminobutyric acid receptor subunit alpha-2 isoform X1 [K05175]
* GABRB2 (126012223): gamma-aminobutyric acid receptor subunit beta-2 isoform X1 [K05181]
* GABRB3 (126021830): gamma-aminobutyric acid receptor subunit beta-3 [K05181]
* GABRB1 (126032460): gamma-aminobutyric acid receptor subunit beta-1 [K05181]
* GABRD (126011537): gamma-aminobutyric acid receptor subunit delta [K05184]
* GABRE (125998944): LOW QUALITY PROTEIN: gamma-aminobutyric acid receptor subunit epsilon [K05185]
* 126007243: LOW QUALITY PROTEIN: gamma-aminobutyric acid receptor subunit gamma-1-like [K05186]
* GABRG2 (126011917): gamma-aminobutyric acid receptor subunit gamma-2 [K05186]
* GABRG3 (126021831): gamma-aminobutyric acid receptor subunit gamma-3 [K05186]
* GABRG1 (126032121): gamma-aminobutyric acid receptor subunit gamma-1 [K05186]
* GABRP (126012230): gamma-aminobutyric acid receptor subunit pi [K05189]
* 126006726: LOW QUALITY PROTEIN: gamma-aminobutyric acid receptor subunit rho-2-like [K05190]
* 126006733: LOW QUALITY PROTEIN: gamma-aminobutyric acid receptor subunit rho-1-like [K05190]
* GABRQ (125998946): gamma-aminobutyric acid receptor subunit theta [K05192]
* ATN1 (126006510): atrophin-1 (dentatorubral-pallidoluysian atrophy protein) [K05626]
* RERE (126011498): arginine-glutamic acid dipeptide repeats protein [K05628]
* CDH1 (126027347): cadherin-1 [K05689]
* CTNND1 (126017600): catenin delta-1 isoform X1 [K05690]
* CTNNA2 (126024478): catenin alpha-2 isoform X1 [K05691]
* CTNNA1 (126027016): catenin alpha-1 isoform X1 [K05691]
* CTNNA3 (126033518): catenin alpha-3 [K05691]
* ACTG1 (126013539): actin, cytoplasmic 2 [K05692]
* ACTB (126030444): actin, cytoplasmic 1 [K05692]
* ACTN1 (126003979): alpha-actinin-1 isoform X1 [K05699]
* ACTN4 (126027586): alpha-actinin-4 isoform X1 [K05699]
* VCL (126030845): vinculin isoform X1 [K05700]
* TJP1 (126021813): tight junction protein ZO-1 [K05701]
* AFDN (126024707): afadin isoform X1 [K05702]
* PTK2 (126009430): focal adhesion kinase 1 isoform X1 [K05725; EC 2.7.10.2]
* VAV3 (125997407): LOW QUALITY PROTEIN: guanine nucleotide exchange factor VAV3 [K05730]
* VAV2 (126009330): guanine nucleotide exchange factor VAV2 isoform X1 [K05730]
* VAV1 (126031136): proto-oncogene vav isoform X1 [K05730]
* ARHGAP35 (126028192): rho GTPase-activating protein 35 [K05732]
* ENAH (126013376): protein enabled homolog isoform X1 [K05746]
* CYFIP2 (126011926): cytoplasmic FMR1 interacting protein [K05749]
* CYFIP1 (126021816): cytoplasmic FMR1 interacting protein [K05749]
* NCKAP1 (126009177): NCK-associated protein 1 [K05750]
* NCKAP1L (126022460): NCK-associated protein 1 [K05750]
* ABI2 (126008930): abl interactor 2 [K05751]
* BRK1 (125998102): chromosome 3 open reading frame 10 [K05752]
* WASF1 (126005873): actin-binding protein WASF1 isoform X1 [K05753]
* ARPC5L (126009670): actin-related protein 2/3 complex subunit 5-like protein [K05754]
* ARPC5 (126013498): actin-related protein 2/3 complex subunit 5 [K05754]
* 126001964: actin-related protein 2\/3 complex subunit 3-like [K05756]
* 126013945: actin-related protein 2\/3 complex subunit 3 [K05756]
* 126030661: actin-related protein 2\/3 complex subunit 3 [K05756]
* ARPC1B (126030448): actin-related protein 2/3 complex subunit 1B isoform X1 [K05757]
* ARPC1A (126030449): actin-related protein 2/3 complex subunit 1A [K05757]
* ARPC2 (126000882): actin-related protein 2/3 complex subunit 2 [K05758]
* PTK2B (126006104): LOW QUALITY PROTEIN: protein-tyrosine kinase 2-beta [K05871; EC 2.7.10.2]
* PALS1 (126004000): protein PALS1 [K06091]
* MPDZ (126002062): multiple PDZ domain protein [K06095]
* AMOTL2 (126012129): angiomotin-like protein 2 isoform X1 [K06104]
* AMOTL1 (126015545): angiomotin-like protein 1 [K06104]
* PSENEN (126027682): presenilin enhancer 2 [K06170]
* NCSTN (126013867): nicastrin [K06171]
* APH1A (125997504): gamma-secretase subunit APH-1 [K06172]
* APH1B (126008776): gamma-secretase subunit APH-1 [K06172]
* PPP1CA (126019027): serine/threonine-protein phosphatase PP1-alpha catalytic subunit [K06269; EC 3.1.3.16]
* PPP1CB (126023861): LOW QUALITY PROTEIN: serine/threonine-protein phosphatase PP1-beta catalytic subunit [K06269; EC 3.1.3.16]
* PPP1CC (126031078): serine/threonine-protein phosphatase PP1-gamma catalytic subunit [K06269; EC 3.1.3.16]
* VASP (126028574): vasodilator-stimulated phosphoprotein [K06274]
* CDH5 (126027355): cadherin-5 [K06533]
* YWHAE (126021238): 14-3-3 protein epsilon isoform X1 [K06630]
* MOB1A (126023998): MOB kinase activator 1 [K06685]
* MOB1B (126032259): MOB kinase activator 1 [K06685]
* ADAM10 (126009249): disintegrin and metalloproteinase domain-containing protein 10 [K06704; EC 3.4.24.81]
* CDH2 (126003370): cadherin-2 [K06736]
* CDH3 (126027473): cadherin-3 [K06796]
* CDH4 (126013304): cadherin-4 [K06797]
* CDH7 (126020673): cadherin 7, type 2 [K06799]
* CDH10 (126001168): cadherin 10, type 2, T2-cadherin [K06802]
* CDH11 (126027353): cadherin 11, type 2, OB-cadherin [K06803]
* CDH12 (126001174): cadherin 12, type 2, N-cadherin 2 [K06804]
* CDH18 (126001175): cadherin 18, type 2 [K06805]
* CDH19 (126020674): cadherin 19, type 2 [K06806]
* CDH20 (126020585): cadherin 20, type 2 [K06807]
* CDH13 (126028465): cadherin-13 [K06808]
* CDH15 (126027293): cadherin-15 isoform X1 [K06809]
* CDH16 (126027359): cadherin 16, KSP-cadherin [K06810]
* CDH17 (126020837): cadherin 17, LI cadherin [K06811]
* CDH22 (126018360): cadherin 22 [K06812]
* CDH23 (126030985): cadherin 23 [K06813]
* IKBKB (126006407): inhibitor of nuclear factor kappa-B kinase subunit beta isoform X1 [K07209; EC 2.7.11.10]
* IKBKG (125999080): NF-kappa-B essential modulator isoform X1 [K07210]
* GJA1 (126006386): gap junction alpha-1 protein [K07372]
* DSG1 (126003858): desmoglein 1 [K07596]
* DSG2 (126003856): desmoglein 2 [K07597]
* DSG3 (126004505): desmoglein 3 [K07598]
* DSG4 (126003859): desmoglein 4 [K07599]
* DSC1 (126003861): desmocollin 1 [K07600]
* 126003873: desmocollin-2-like [K07601]
* KRT12 (125999205): keratin, type I cytoskeletal 12 [K07604]
* KRT20 (125999293): LOW QUALITY PROTEIN: keratin, type I cytoskeletal 20 [K07604]
* KRT23 (125999398): keratin, type I cytoskeletal 23 [K07604]
* 126000774: keratin, type I cuticular Ha1 [K07604]
* 126000781: keratin, type I cuticular Ha7-like [K07604]
* 126000790: keratin, type I cuticular Ha8-like [K07604]
* KRT19 (126000800): keratin, type I cytoskeletal 19 [K07604]
* KRT9 (126000821): keratin, type I cytoskeletal 9 [K07604]
* KRT10 (126017497): keratin, type I cytoskeletal 10 isoform X1 [K07604]
* KRT24 (126017672): keratin, type I cytoskeletal 24 [K07604]
* KRT39 (126017755): keratin, type I cytoskeletal 39 [K07604]
* 126017918: keratin, type I cytoskeletal 14 isoform X1 [K07604]
* KRT36 (126017955): keratin, type I cuticular Ha6 [K07604]
* KRT16 (126017959): keratin, type I cytoskeletal 16 [K07604]
* 126017970: keratin, type I cytoskeletal 26-like [K07604]
* KRT35 (126018045): keratin, type I cuticular Ha5 [K07604]
* KRT32 (126018076): keratin, type I cuticular Ha2 [K07604]
* 126018085: keratin, type I cytoskeletal 28 [K07604]
* 126018141: keratin, type I cytoskeletal 27 [K07604]
* KRT15 (126018151): keratin, type I cytoskeletal 15 [K07604]
* KRT25 (126018207): keratin, type I cytoskeletal 25 [K07604]
* 126018218: keratin, type I cytoskeletal 42 [K07604]
* 126018274: keratin, type I cuticular Ha8-like [K07604]
* KRT17 (126018284): keratin, type I cytoskeletal 17 [K07604]
* KRT40 (126018292): keratin, type I cytoskeletal 40 [K07604]
* 126018436: keratin, type I cuticular Ha1-like [K07604]
* 126019444: keratin, type I cuticular Ha4 [K07604]
* KRT13 (126019615): keratin, type I cytoskeletal 13 [K07604]
* 126019647: keratin, type I cuticular Ha3-I-like [K07604]
* KRT18 (126022681): keratin, type I cytoskeletal 18 [K07604]
* 126022123: keratin, type II microfibrillar, component 7C-like [K07605]
* KRT2 (126022479): keratin, type II cytoskeletal 2 epidermal [K07605]
* KRT1 (126022481): keratin, type II cytoskeletal 1 [K07605]
* 126022482: keratin, type II cytoskeletal 2 oral-like [K07605]
* KRT3 (126022489): LOW QUALITY PROTEIN: keratin, type II cytoskeletal 3 [K07605]
* KRT77 (126022491): keratin, type II cytoskeletal 1b [K07605]
* KRT84 (126022493): keratin, type II cuticular Hb4 [K07605]
* KRT5 (126022495): keratin, type II cytoskeletal 5 [K07605]
* 126022501: keratin, type II cytoskeletal 6A-like isoform X1 [K07605]
* 126022504: keratin, type II cytoskeletal 6A isoform X1 [K07605]
* KRT4 (126022507): LOW QUALITY PROTEIN: keratin, type II cytoskeletal 4 [K07605]
* 126022508: keratin, type II cytoskeletal 75-like [K07605]
* 126022512: keratin, type II cytoskeletal 73 [K07605]
* KRT72 (126022515): keratin, type II cytoskeletal 72 isoform X1 [K07605]
* KRT79 (126022517): keratin, type II cytoskeletal 79 [K07605]
* KRT74 (126022519): keratin, type II cytoskeletal 74 [K07605]
* 126022522: keratin, type II cytoskeletal 71 [K07605]
* 126022523: keratin, type II cytoskeletal 5-like [K07605]
* KRT78 (126022526): keratin, type II cytoskeletal 78 [K07605]
* 126022528: keratin, type II cuticular Hb5 isoform X1 [K07605]
* 126022529: keratin, type II cytoskeletal 7-like [K07605]
* 126022531: keratin, type II cytoskeletal 3-like [K07605]
* KRT80 (126022536): keratin, type II cytoskeletal 80 isoform X1 [K07605]
* 126022537: keratin, type II microfibrillar, component 7C [K07605]
* 126022538: keratin, type II cuticular Hb6 [K07605]
* 126022543: keratin, type II cuticular Hb5-like [K07605]
* KRT82 (126022547): keratin, type II cuticular Hb2 [K07605]
* KRT8 (126022603): keratin, type II cytoskeletal 8 [K07605]
* VIM (126014476): vimentin [K07606]
* DES (126001060): desmin [K07610]
* KRAS (126022823): GTPase KRas isoform X1 [K07827]
* NRAS (125997372): GTPase NRas [K07828]
* RRAS (126027209): ras-related protein R-Ras [K07829]
* RRAS2 (126018972): ras-related protein R-Ras2 [K07830]
* MRAS (126012178): ras-related protein M-Ras [K07831]
* RAC2 (126006381): ras-related C3 botulinum toxin substrate 2 [K07860]
* RAC3 (126013731): ras-related C3 botulinum toxin substrate 3 [K07861]
* LATS2 (126015635): serine/threonine-protein kinase LATS2 [K08791; EC 2.7.11.1]
* LATS1 (126031052): LOW QUALITY PROTEIN: serine/threonine-protein kinase LATS1 [K08791; EC 2.7.11.1]
* 125998802: casein kinase I-like [K08957; EC 2.7.11.1]
* 125998822: casein kinase I-like [K08957; EC 2.7.11.1]
* 125999360: casein kinase I-like [K08957; EC 2.7.11.1]
* 126011777: casein kinase I-like [K08957; EC 2.7.11.1]
* 126011810: casein kinase I-like [K08957; EC 2.7.11.1]
* 126011842: casein kinase I-like [K08957; EC 2.7.11.1]
* CSNK1A1 (126024736): casein kinase I isoform X1 [K08957; EC 2.7.11.1]
* 126025839: casein kinase I-like [K08957; EC 2.7.11.1]
* TEAD3 (125995818): transcriptional enhancer factor [K09448]
* TEAD4 (126006939): transcriptional enhancer factor [K09448]
* TEAD1 (126018965): transcriptional enhancer factor [K09448]
* TEAD2 (126027200): transcriptional enhancer factor [K09448]
* JUP (126017203): junction plakoglobin isoform X1 [K10056]
* MYO1H (126001024): LOW QUALITY PROTEIN: unconventional myosin-Ih [K10356]
* MYO1D (126006050): unconventional myosin-Id [K10356]
* MYO1B (126008893): unconventional myosin-Ib [K10356]
* MYO1E (126009224): unconventional myosin-Ie [K10356]
* MYO1C (126020623): unconventional myosin-Ic isoform X1 [K10356]
* MYO1A (126022688): unconventional myosin-Ia [K10356]
* MYO1F (126031134): LOW QUALITY PROTEIN: unconventional myosin-If [K10356]
* MYO1G (126031359): unconventional myosin-Ig [K10356]
* MYO7A (126018347): unconventional myosin-VIIa [K10359]
* FMN1 (126032080): formin 1 [K10367]
* DSP (125996160): desmoplakin isoform X1 [K10381]
* PKP1 (126004180): plakophilin 1 [K10387]
* PKP2 (126022852): plakophilin 2 [K12642]
* ERBIN (126001473): erbb2-interacting protein [K12796]
* PPP1R1B (126019261): protein phosphatase 1 regulatory subunit 1B [K15494]
* 126004027: LOW QUALITY PROTEIN: 14-3-3 protein zeta/delta-like [K16197]
* 126006870: 14-3-3 protein theta-like [K16197]
* YWHAZ (126009470): 14-3-3 protein zeta/delta [K16197]
* YWHAB (126017431): 14-3-3 protein beta/alpha [K16197]
* YWHAQ (126024083): 14-3-3 protein theta [K16197]
* YWHAG (126029585): 14-3-3 protein gamma [K16198]
* YWHAH (126030765): 14-3-3 protein eta [K16198]
* 126027836: protocadherin alpha-C2 isoform X1 [K16493]
* 126028326: LOW QUALITY PROTEIN: protocadherin alpha-6-like [K16493]
* 126028327: protocadherin alpha-5-like [K16493]
* 126028328: protocadherin alpha-2-like [K16493]
* 126028329: protocadherin alpha-3-like [K16493]
* 126028330: LOW QUALITY PROTEIN: protocadherin alpha-1-like [K16493]
* PCDHB1 (126027847): protocadherin beta-1 [K16494]
* 126027849: protocadherin beta-17-like [K16494]
* 126027850: protocadherin beta-16-like isoform X1 [K16494]
* 126027853: protocadherin beta-8-like [K16494]
* PCDH11X (125998564): protocadherin delta 1 [K16498]
* PCDH20 (126015971): protocadherin delta 1 [K16498]
* PCDH9 (126016347): protocadherin delta 1 [K16498]
* PCDH1 (126027826): protocadherin delta 1 [K16498]
* PCDH7 (126032426): protocadherin delta 1 [K16498]
* PCDH19 (125998563): protocadherin 12/17/18, delta 2 [K16499, K28837]
* PCDH18 (126003672): protocadherin 12/17/18, delta 2 [K16499]
* PCDH10 (126003673): protocadherin 12/17/18, delta 2 [K16499]
* PCDH8 (126016195): protocadherin 12/17/18, delta 2 [K16499]
* PCDH17 (126016355): protocadherin 12/17/18, delta 2 [K16499]
* PCDH12 (126027830): protocadherin 12/17/18, delta 2 [K16499]
* PCDH15 (126033559): protocadherin-15 [K16500]
* FAT1 (126006810): protocadherin Fat 1 [K16506]
* FAT2 (126015482): protocadherin Fat 2 [K16506]
* FAT3 (126016444): LOW QUALITY PROTEIN: protocadherin Fat 3 [K16506]
* DCHS2 (126004431): protocadherin-16/23 [K16507]
* DCHS1 (126018346): protocadherin-16/23 [K16507]
* FAT4 (126004452): protocadherin Fat 4 [K16669]
* AJUBA (126001361): LIM domain-containing protein ajuba [K16682]
* LIMD1 (126014122): LIM domain-containing protein 1 [K16682]
* WTIP (126027631): Wilms tumor protein 1-interacting protein [K16682]
* NF2 (126030586): merlin isoform X1 [K16684]
* WWC1 (126010962): protein KIBRA [K16685]
* SAV1 (125999342): scaffold protein salvador [K16686]
* YAP1 (126016080): transcriptional coactivator YAP1 [K16687]
* WWTR1 (126025539): WW domain-containing transcription regulator protein 1 [K16820]
* ACTR2 (126024353): actin-related protein 2 isoform X1 [K17260]
* ROCK2 (126024093): rho-associated protein kinase 2 [K17388; EC 2.7.11.39]
* ACTR3 (126009209): actin-related protein 3 [K18584]
* SHOC2 (126033782): leucine-rich repeat protein SHOC-2 [K19613]
* ANKRD6 (126006705): ankyrin repeat domain-containing protein 6 [K21435]
* USH1C (126018915): harmonin [K21877]
* USH1G (126003416): Usher syndrome type-1G protein [K21878]
* TMC8 (126001349): transmembrane channel-like protein [K21988]
* TMC1 (126004374): transmembrane channel-like protein [K21988]
* TMC6 (126013100): transmembrane channel-like protein [K21988]
* TMC2 (126017951): transmembrane channel-like protein [K21988]
* TMC3 (126021981): transmembrane channel-like protein [K21988]
* TMC4 (126028682): transmembrane channel-like protein [K21988]
* TMC7 (126029856): transmembrane channel-like protein [K21988]
* TMC5 (126029857): transmembrane channel-like protein [K21988]
* LIMA1 (126022468): LIM domain and actin-binding protein 1 [K23026]
* EVL (126003645): LOW QUALITY PROTEIN: ena/VASP-like protein [K23487]
* CTNND2 (126000768): catenin delta-2 [K23491]
* CIB2 (126022744): calcium and integrin-binding family member 2 [K23837]
* LHFPL5 (125996339): LHFPL tetraspan subfamily member protein [K23893]
* LHFPL4 (125998077): LHFPL tetraspan subfamily member protein [K23893]
* LHFPL2 (125998088): LHFPL tetraspan subfamily member protein [K23893]
* LHFPL1 (125999542): LHFPL tetraspan subfamily member protein [K23893]
* LHFPL6 (126016282): LHFPL tetraspan subfamily member protein [K23893]
* LHFPL3 (126022652): LHFPL tetraspan subfamily member protein [K23893]
* TMIE (126014401): transmembrane inner ear expressed protein [K23907]
* PKP3 (126018851): plakophilin 3 [K28841]

The pathway described above: Cadherin signaling - Suncus etruscus (white-toothed pygmy shrew)
KEGG pathway setr04519
